Osmoregulated periplasmic glucan (OPG) biosynthesis in Lichenicola cladoniae

Class: Glycan metabolism. Proteins placed by automatic annotation (unreviewed entries).

Other members. Genes: HN018_15825 (A0A6M8HSJ2), mdoH (HN018_15820, A0A6M8HSZ7)
